Organism: Fragaria vesca
Source: PlantRegMap
Method: promoter motif matches that lie in conserved elements or pass the FunTFBS conservation filter

Targets with a functional binding site (FunTFBS) (4):
gene01192-v1.0-hybrid, gene23850-v1.0-hybrid, gene24058-v1.0-hybrid, gene31039-v1.0-hybrid

Targets with a motif in a conserved element (62):
gene00438-v1.0-hybrid gene00842-v1.0-hybrid gene01679-v1.0-hybrid gene02589-v1.0-hybrid gene02643-v1.0-hybrid gene03627-v1.0-hybrid gene04389-v1.0-hybrid gene05357-v1.0-hybrid gene07402-v1.0-hybrid gene08017-v1.0-hybrid gene08366-v1.0-hybrid gene08918-v1.0-hybrid gene09918-v1.0-hybrid gene10072-v1.0-hybrid gene10225-v1.0-hybrid gene10792-v1.0-hybrid gene11178-v1.0-hybrid gene12248-v1.0-hybrid gene12474-v1.0-hybrid gene12689-v1.0-hybrid gene12989-v1.0-hybrid gene13898-v1.0-hybrid gene15096-v1.0-hybrid gene16032-v1.0-hybrid gene16525-v1.0-hybrid
gene16634-v1.0-hybrid gene16890-v1.0-hybrid gene17112-v1.0-hybrid gene17152-v1.0-hybrid gene17427-v1.0-hybrid gene17585-v1.0-hybrid gene18061-v1.0-hybrid gene18241-v1.0-hybrid gene18320-v1.0-hybrid gene19287-v1.0-hybrid gene19390-v1.0-hybrid gene19792-v1.0-hybrid gene19893-v1.0-hybrid gene20108-v1.0-hybrid gene20624-v1.0-hybrid gene20855-v1.0-hybrid gene20887-v1.0-hybrid gene21073-v1.0-hybrid gene21537-v1.0-hybrid gene21561-v1.0-hybrid gene22116-v1.0-hybrid gene24555-v1.0-hybrid gene24631-v1.0-hybrid gene24632-v1.0-hybrid gene25163-v1.0-hybrid
gene26022-v1.0-hybrid gene26330-v1.0-hybrid gene26331-v1.0-hybrid gene27058-v1.0-hybrid gene28149-v1.0-hybrid gene28275-v1.0-hybrid gene28405-v1.0-hybrid gene30125-v1.0-hybrid gene30699-v1.0-hybrid gene31783-v1.0-hybrid gene31899-v1.0-hybrid gene32392-v1.0-hybrid

Regulon: gene03865-v1.0-hybrid targets
